Organism: Vibrio qinghaiensis. Proteins placed by automatic annotation (unreviewed entries).

Sub-pathway: (R)-lactate from methylglyoxal
Step 1 of 2: lactoylglutathione lyase (EC 4.4.1.5). Genes: gloA (CCZ37_04270, A0A223MW87)
  (R)-S-lactoylglutathione = methylglyoxal + glutathione [RHEA:19069]
Step 2 of 2: hydroxyacylglutathione hydrolase (EC 3.1.2.6). Genes: gloB (CCZ37_09790, A0A223MZ81)
  an S-(2-hydroxyacyl)glutathione + H2O = a 2-hydroxy carboxylate + glutathione + H(+) [RHEA:21864]

Pathway: methylglyoxal degradation (secondary metabolite metabolism) in Vibrio qinghaiensis.
